Organism: Cytobacillus depressus. Proteins placed by automatic annotation (unreviewed entries).

Sub-pathway: L-homoserine from L-aspartate
Step 1 of 3: aspartate kinase (EC 2.7.2.4). Genes: F7731_18715 (A0A6L3V0N2), dapG (F7731_08125, A0A6L3V9T5), F7731_04250 (A0A6L3VBH7)
  L-aspartate + ATP = 4-phospho-L-aspartate + ADP [RHEA:23776]
Step 2 of 3: aspartate-semialdehyde dehydrogenase (EC 1.2.1.11). Genes: asd (F7731_08120, A0A6L3V818)
  L-aspartate 4-semialdehyde + phosphate + NADP(+) = 4-phospho-L-aspartate + NADPH + H(+) [RHEA:24284]
Step 3 of 3: homoserine dehydrogenase (EC 1.1.1.3). Genes: F7731_13295 (A0A6L3V3S7), F7731_10235 (A0A6L3VBY5)
  L-homoserine + NADP(+) = L-aspartate 4-semialdehyde + NADPH + H(+) [RHEA:15761]

Sub-pathway: L-methionine from L-homocysteine (MetE route)
Step 1 of 1: 5-methyltetrahydropteroyltriglutamate--homocysteine S-methyltransferase (EC 2.1.1.14). Genes: metE (F7731_25460, A0A6L3V3M0)
  5-methyltetrahydropteroyltri-L-glutamate + L-homocysteine = tetrahydropteroyltri-L-glutamate + L-methionine [RHEA:21196]

Sub-pathway: L-methionine from L-homocysteine (MetH route)
Step 1 of 1: methionine synthase (EC 2.1.1.13). Genes: metH (F7731_15360, A0A6L3V2I7)
  (6S)-5-methyl-5,6,7,8-tetrahydrofolate + L-homocysteine = (6S)-5,6,7,8-tetrahydrofolate + L-methionine [RHEA:11172]

Sub-pathway: O-acetyl-L-homoserine from L-homoserine
Step 1 of 1: homoserine O-acetyltransferase (EC 2.3.1.31). Genes: metA (F7731_01175, A0A6L3V9B8)
  L-homoserine + acetyl-CoA = O-acetyl-L-homoserine + CoA [RHEA:13701]

Pathway: L-methionine biosynthesis via de novo pathway (amino-acid biosynthesis) in Cytobacillus depressus.
